VASH1
Organism: Homo sapiens
Evidence: text mining, prediction, high-throughput screens or automatic expansion of pathway diagrams; not curated as such by hand
Identifier: Q7L8A9
Protein name: Tubulinyl-Tyr carboxypeptidase 1

Text-mined or predicted regulation:
- Transcription factors without a cited paper, each regulates transcription of VASH1: CEBPA, CTCF, E2F1, E2F4, EGR1, ESR1, ETS1, FOS, FOXA1, GATA3, HNF4A, STAT1, TFAP2C [PAZAR, DoRothEA confidence D]; SPI1 [ARACNe-GTEx, PAZAR, DoRothEA confidence D]